Pathway: One carbon pool by folate - Sulfurovum sp. NBC37-1
KEGG pathway sun00670
Organism: Sulfurovum sp. NBC37-1 (Prokaryotes > Bacteria > Campylobacterota > Sulfurovum)
Derived from the reference map by orthology, which does not show that the pathway is active here.
Class: Metabolism > Metabolism of cofactors and vitamins

C1-unit interconversion, prokaryotes (module M00140, partly present):
1) Tetrahydrofolate <=> 5,10-Methylenetetrahydrofolate. 5,10-Methylenetetrahydrofolate + Glycine + H2O <=> Tetrahydrofolate + L-Serine (R00945, EC 2.1.2.1). Catalysed by glycine hydroxymethyltransferase: glyA (SUN_0477).
2) 5,10-Methylenetetrahydrofolate <=> 5,10-Methenyltetrahydrofolate. 5,10-Methylenetetrahydrofolate + NADP+ <=> 5,10-Methenyltetrahydrofolate + NADPH (R01220, EC 1.5.1.5). Catalysed by methylenetetrahydrofolate dehydrogenase (NADP+) / methenyltetrahydrofolate cyclohydrolase: folD (SUN_0665).
3) 5,10-Methenyltetrahydrofolate <=> 10-Formyltetrahydrofolate. 5,10-Methenyltetrahydrofolate + H2O <=> 10-Formyltetrahydrofolate + H+ (R01655, EC 3.5.4.9). Catalysed by methylenetetrahydrofolate dehydrogenase (NADP+) / methenyltetrahydrofolate cyclohydrolase: folD.
4) 10-Formyltetrahydrofolate <=> Tetrahydrofolate. Reaction R00943. No gene is listed for this step.

Further reactions:
* L-Methionine => S-Adenosyl-L-methionine. Orthophosphate + Diphosphate + S-Adenosyl-L-methionine <=> ATP + L-Methionine + H2O (R00177, EC 2.5.1.6). Catalysed by S-adenosylmethionine synthetase: SUN_1452, metK (SUN_2054).
* 5-Methyltetrahydrofolate <=> Tetrahydrofolate. 5-Methyltetrahydrofolate + L-Homocysteine <=> Tetrahydrofolate + L-Methionine (R00946, EC 2.1.1.13). Catalysed by 5-methyltetrahydrofolate--homocysteine methyltransferase: metH (SUN_1818).
* 5,10-Methylenetetrahydrofolate <=> Tetrahydrofolate. 5,10-Methylenetetrahydrofolate + dUMP + NADPH + H+ <=> Tetrahydrofolate + dTMP + NADP+ (R06613, EC 2.1.1.148). Catalysed by thymidylate synthase (FAD): SUN_2288.
* Folinic acid => 5,10-Methenyltetrahydrofolate. ATP + Folinic acid + H+ <=> ADP + Orthophosphate + 5,10-Methenyltetrahydrofolate (R02301, EC 6.3.3.2). Catalysed by 5-formyltetrahydrofolate cyclo-ligase: SUN_0599.
* 5,10-Methenyltetrahydrofolate => Tetrahydrofolate. 5'-Phosphoribosylglycinamide + 5,10-Methenyltetrahydrofolate + H2O <=> 5'-Phosphoribosyl-N-formylglycinamide + Tetrahydrofolate (R04326, EC 2.1.2.2). Catalysed by phosphoribosylglycinamide formyltransferase 1: purN (SUN_0159).
* 10-Formyltetrahydrofolate => Tetrahydrofolate. 10-Formyltetrahydrofolate + H2O <=> Formate + Tetrahydrofolate (R00944, EC 3.5.1.10). Catalysed by formyltetrahydrofolate deformylase: purU (SUN_1704).
* 10-Formyltetrahydrofolate <=> Tetrahydrofolate. 10-Formyltetrahydrofolate + 5'-Phosphoribosylglycinamide <=> Tetrahydrofolate + 5'-Phosphoribosyl-N-formylglycinamide (R04325, EC 2.1.2.2). Catalysed by phosphoribosylglycinamide formyltransferase 1: purN.
* 10-Formyltetrahydrofolate <=> Tetrahydrofolate. 10-Formyltetrahydrofolate + 1-(5'-Phosphoribosyl)-5-amino-4-imidazolecarboxamide <=> Tetrahydrofolate + 1-(5'-Phosphoribosyl)-5-formamido-4-imidazolecarboxamide (R04560, EC 2.1.2.3). Catalysed by phosphoribosylaminoimidazolecarboxamide formyltransferase / IMP cyclohydrolase: purH (SUN_1564).

Other genes on the map:
* SUN_1208: pyruvate/2-oxoglutarate dehydrogenase complex, E3 component, dihydrolipoamide dehydrogenase [K00382; EC 1.8.1.4]
